Pathway: Arginine biosynthesis - Halobaculum roseum
KEGG pathway hre00220
Organism: Halobaculum roseum (Prokaryotes > Archaea > Methanobacteriota > Halobaculum)
The steps and any description are KEGG's general ones. This genome's genes are matched to them by orthology.
Class: Metabolism > Amino acid metabolism

## Ornithine biosynthesis, mediated by LysW, glutamate => ornithine (module M00763, complete in this genome)
1. L-Glutamate => LysW-L-glutamate. L-Glutamate + alpha-Aminoadipate carrier protein LysW + ATP <=> LysW-L-glutamate + ADP + Orthophosphate (R10929, EC 6.3.2.60). Catalysed by glutamate---[amino group carrier protein] ligase: lysX (K6T36_09880).
2. LysW-L-glutamate => LysW-L-glutamyl 5-phosphate. LysW-L-glutamate + ATP <=> LysW-L-glutamyl 5-phosphate + ADP (R10930, EC 2.7.2.19). Catalysed by [amino group carrier protein]-L-2-aminoadipate/L-glutamate 6-kinase: K6T36_09870.
3. LysW-L-glutamyl 5-phosphate => LysW-L-glutamate 5-semialdehyde. LysW-L-glutamyl 5-phosphate + NADPH + H+ <=> LysW-L-glutamate 5-semialdehyde + NADP+ + Orthophosphate (R10931, EC 1.2.1.106). Catalysed by [amino group carrier protein]-6-phospho-L-2-aminoadipate/5-phospho-L-glutamate reductase: argC (K6T36_09875).
4. LysW-L-glutamate 5-semialdehyde => LysW-L-ornithine. LysW-L-glutamate 5-semialdehyde + L-Glutamate <=> LysW-L-ornithine + 2-Oxoglutarate (R10932, EC 2.6.1.-). Catalysed by [amino-group carrier protein]-gamma-(L-lysyl/L-ornithyl)-L-glutamate aminotransferase: K6T36_09865.
5. LysW-L-ornithine => L-Ornithine. LysW-L-ornithine + H2O <=> L-Ornithine + alpha-Aminoadipate carrier protein LysW (R10933, EC 3.5.1.132). Catalysed by [amino group carrier protein]-lysine/ornithine hydrolase: K6T36_09860.

## Arginine biosynthesis, ornithine => arginine (module M00844, complete in this genome)
1. Carbamoyl phosphate + L-Ornithine => L-Citrulline. Carbamoyl phosphate + L-Ornithine <=> Orthophosphate + L-Citrulline (R01398, EC 2.1.3.3). Catalysed by ornithine carbamoyltransferase: argF (K6T36_09855).
2. L-Citrulline + L-Aspartate => N-(L-Arginino)succinate. ATP + L-Citrulline + L-Aspartate <=> AMP + Diphosphate + N-(L-Arginino)succinate (R01954, EC 6.3.4.5). Catalysed by argininosuccinate synthase: K6T36_09895.
3. N-(L-Arginino)succinate => L-Arginine + Fumarate. N-(L-Arginino)succinate <=> Fumarate + L-Arginine (R01086, EC 4.3.2.1). Catalysed by argininosuccinate lyase: argH (K6T36_09890).

## Ornithine-ammonia cycle (module M00978, partly present)
1. Ammonia => L-Glutamine. ATP + L-Glutamate + Ammonia <=> ADP + Orthophosphate + L-Glutamine (R00253, EC 6.3.1.2). Catalysed by glutamine synthetase: glnA (K6T36_09620).
2. L-Glutamine => Carbamoyl phosphate. 2 ATP + L-Glutamine + HCO3- + H2O <=> 2 ADP + Orthophosphate + L-Glutamate + Carbamoyl phosphate (R00575, EC 6.3.5.5). Catalysed by carbamoyl-phosphate synthase large subunit: carB (K6T36_13950); carbamoyl-phosphate synthase small subunit: carA (K6T36_06850).
3. Carbamoyl phosphate => L-Citrulline. Reaction R01398 (argF), as in step 1 of module M00844.
4. L-Citrulline => N-(L-Arginino)succinate. Reaction R01954 (K6T36_09895), as in step 2 of module M00844.
5. N-(L-Arginino)succinate => L-Arginine. Reaction R01086 (argH), as in step 3 of module M00844.
6. L-Arginine => CO2 + Ammonia. Reaction R13308. No gene is listed for this step.

## Further reactions
  N-Acetyl-L-citrulline => L-Citrulline. N-Acetyl-L-citrulline + H2O <=> Acetate + L-Citrulline (R09107, EC 3.5.1.16). Catalysed by acetylornithine deacetylase: K6T36_07655, K6T36_11895.
  N-Acetylornithine => L-Ornithine. N-Acetylornithine + H2O <=> Acetate + L-Ornithine (R00669, EC 3.5.1.16). Catalysed by acetylornithine deacetylase: K6T36_07655, K6T36_11895.
  L-Arginine => L-Ornithine + Urea. L-Arginine + H2O <=> L-Ornithine + Urea (R00551, EC 3.5.3.1). Catalysed by arginase: rocF (K6T36_04510).
  L-Glutamate <=> Ammonia. L-Glutamate + NAD+ + H2O <=> 2-Oxoglutarate + Ammonia + NADH + H+ (R00243, EC 1.4.1.3). Catalysed by glutamate dehydrogenase (NAD(P)+): K6T36_02670, K6T36_02675, K6T36_16290.
  L-Glutamate <=> Ammonia. L-Glutamate + NADP+ + H2O <=> 2-Oxoglutarate + Ammonia + NADPH + H+ (R00248, EC 1.4.1.3). Catalysed by glutamate dehydrogenase (NAD(P)+): K6T36_02670, K6T36_02675, K6T36_16290.
  L-Glutamine => Ammonia. L-Glutamine + H2O <=> L-Glutamate + Ammonia (R00256, EC 3.5.1.2, 6.3.5.5). Catalysed by carbamoyl-phosphate synthase large subunit: carB; carbamoyl-phosphate synthase small subunit: carA; phosphoribosylformylglycinamidine synthase subunit PurQ / glutaminase: purQ (K6T36_06960).
  2-Oxoglutarate => L-Glutamate. L-Aspartate + 2-Oxoglutarate <=> Oxaloacetate + L-Glutamate (R00355, EC 2.6.1.1). Catalysed by aspartate aminotransferase: K6T36_04345, K6T36_05915, K6T36_10920.

## Other genes on the map
  lysW (K6T36_09885): lysine biosynthesis protein LysW [K05826]

## Modules complete in this genome
  Ornithine biosynthesis, mediated by LysW, glutamate => ornithine (M00763)
  Arginine biosynthesis, ornithine => arginine (M00844)
